GDP-alpha-D-mannose biosynthesis in Microbacterium saccharophilum

Class: Nucleotide-sugar biosynthesis. Proteins placed by automatic annotation (unreviewed entries).

Other members. Genes: FVP74_09265 (A0A5C8I0Z0)
